Nitrate reduction (assimilation) in Acinetobacter tianfuensis

Class: Nitrogen metabolism. Proteins placed by automatic annotation (unreviewed entries).

Other members. Genes: D7V32_08955 (A0A3A8ECD9)
